# Helicobacter mustelae 12198

Carbohydrate-active enzymes of this genome, by CAZy family (locus or protein name [GenBank protein]).
Taxonomy ID: 679897
Lineage: cellular organisms; Bacteria; Pseudomonadati; Campylobacterota; Epsilonproteobacteria; Campylobacterales; Helicobacteraceae; Helicobacter; Helicobacter mustelae
Glycoside Hydrolases (GH) in 2 proteins; GlycosylTransferases (GT) in 26 proteins; Carbohydrate Esterases (CE) in 1 proteins; Carbohydrate-Binding Modules (CBM) in 1 proteins

GH23
  HMU03630 [CBG39625.1]
GH23+CBM50
  HMU11560 [CBG40411.1]
GT2
  HMU00840 [CBG39348.1]
  HMU02620 [CBG39524.1]
  HMU06090 [CBG39870.1]
  HMU03040 [CBG39566.1]
  HMU05320 [CBG39793.1]
GT4
  HMU07320 [CBG39989.1]
  HMU06550 [CBG39913.1]
  HMU06650 [CBG39923.1]
  HMU09730 [CBG40230.1]
GT6
  UDP-GalNAc: blood group core α-1,3-N-acetylgalactosaminyltransferase (BgtA;HMU12050) [CBG40459.1]
GT8
  HMU10850 [CBG40340.1]
GT9
  HMU02540 (WaaC) [CBG39516.1]
  HMU09690 (WaaF) [CBG40226.1]
GT11
  HMU12060 [CBG40460.1]
GT19
  HMU09050 (LpxB) [CBG40162.1]
GT28
  HMU04670 (MurG) [CBG39728.1]
GT30
  HMU13440 [CBG40598.1]
GT42
  HMU06130 [CBG39874.1]
GT51
  HMU11670 [CBG40422.1]
GT82
  HMU10770 [CBG40333.1]
GT119
  HMU03920 (MrdB) [CBG39654.1]
  HMU12410 [CBG40495.1]
GT121
  HMU00830 [CBG39347.1]
GTnc
  HMU00500 [CBG39314.1]
  HMU06540 [CBG39912.1]
  HMU11720 (FlmD) [CBG40427.1]
CE11
  HMU01730 [CBG39435.1]